Organism: Spirodela polyrhiza
Source: MapMan bin assignment (PLAZA 5.0)

Synthetase (1):
Spipo6G0031500

Bifunctional synthetase and hydrolase (1):
Spipo15G0048300

Hydrolase (1):
Spipo0G0068200

MapMan bin: Multi-process regulation > ppGpp (hyperphosphorylated guanylate) signalling
Identifier: 27.13
Parent bin: Multi-process regulation
Child terms with annotated genes: Multi-process regulation > ppGpp (hyperphosphorylated guanylate) signalling > ppGpp synthetase (CRSH) (1); Multi-process regulation > ppGpp (hyperphosphorylated guanylate) signalling > bifunctional ppGpp synthetase and hydrolase (RSH) (1); Multi-process regulation > ppGpp (hyperphosphorylated guanylate) signalling > ppGpp hydrolase (RSH1) (1)
